Organism: Millerozyma farinosa CBS 7064. Proteins placed by automatic annotation (unreviewed entries).

Other members. Genes: Piso0_005414 (GNLVRS01_PISO0N14599g, G8XYY7), Piso0_005414 (GNLVRS01_PISO0M14202g, G8Y516)

Pathway: L-phenylalanine biosynthesis (amino-acid biosynthesis) in Millerozyma farinosa CBS 7064.
